A KEGG organism pathway
Organism: Actinoplanes sichuanensis (Prokaryotes > Bacteria > Actinomycetota > Actinoplanes)
The steps and any description are KEGG's general ones. This genome's genes are matched to them by orthology.

Genes:
* arc (Q0Z83_005570): proteasome ATPase [K13527]
* prcA (Q0Z83_005630): proteasome subunit alpha [K03432; EC 3.4.25.1]
* prcB (Q0Z83_005620): proteasome subunit beta [K03433; EC 3.4.25.1]

This pathway is Proteasome - Actinoplanes sichuanensis.
KEGG pathway asic03050
Class: Genetic Information Processing > Folding, sorting and degradation

The proteasome is a protein-destroying apparatus involved in many essential cellular functions, such as regulation of cell cycle, cell differentiation, signal transduction pathways, antigen processing for appropriate immune responses, stress signaling, inflammatory responses, and apoptosis. It is capable of degrading a variety of cellular proteins in a rapid and timely fashion and most substrate proteins are modified by ubiquitin before their degradation by the proteasome. The proteasome is a large protein complex consisting of a proteolytic core called the 20S particle and ancillary factors that regulate its activity in various ways. The most common form is the 26S proteasome containing one 20S core particle and two 19S regulatory particles that enable the proteasome to degrade ubiquitinated proteins by an ATP-dependent mechanism. Another form is the immunoproteasome containing two 11S regulatory particles, PA28 alpha and PA28 beta, which are induced by interferon gamma under the conditions of intensified immune response. Other regulatory particles include PA28 gamma and PA200. Although PA28 gamma also belongs to a family of activators of the 20S proteasome, it is localized within the nucleus and forms a homoheptamer. PA28 gamma has been implicated in the regulation of cell cycle progression and apoptosis. PA200 has been identified as a large nuclear protein that stimulates proteasomal hydrolysis of peptides.
